Organism: Haematospirillum jordaniae. Proteins placed by automatic annotation (unreviewed entries).

Sub-pathway: glutathione from L-cysteine and L-glutamate
Step 2 of 2: glutathione synthase (EC 6.3.2.3). Genes: gshB (AY555_04115, A0A143DCQ0)
  gamma-L-glutamyl-L-cysteine + glycine + ATP = glutathione + ADP + phosphate + H(+) [RHEA:13557]

Pathway: glutathione biosynthesis (sulfur metabolism) in Haematospirillum jordaniae.
